Chromatin organisation > nucleosome remodeling > SWI/SNF chromatin remodeling complexes
Solanum tuberosum, MapMan bin assignment (PLAZA 5.0)

Identifier: 12.4.1
Parent bin: Chromatin organisation > nucleosome remodeling
Child terms with annotated genes: Chromatin organisation > nucleosome remodeling > SWI/SNF chromatin remodeling complexes > core modules (7); Chromatin organisation > nucleosome remodeling > SWI/SNF chromatin remodeling complexes > BAF-type modules (10); Chromatin organisation > nucleosome remodeling > SWI/SNF chromatin remodeling complexes > plant-specific components (6)

Chromatin organisation > nucleosome remodeling > SWI/SNF chromatin remodeling complexes > core modules (7):
- LOC102582052 (SWI/SNF complex subunit SWI3D)
- LOC102587176 (SWI/SNF complex component SNF12 homolog)
- PGSC0003DMG400027786
- LOC102578885 (SWI/SNF complex subunit SWI3A-like)
- LOC102602635 (SWI/SNF complex component SNF12 homolog)
- LOC102598577 (actin-related protein 7)
- LOC102584029 (SWI/SNF complex subunit SWI3B)

Chromatin organisation > nucleosome remodeling > SWI/SNF chromatin remodeling complexes > BAF-type modules (10):
PGSC0003DMG400009988 LOC102597163 LOC102592615 LOC102589747 LOC102606294 LOC102600927 LOC102600133 LOC102593346 LOC102592223 LOC102602071

Chromatin organisation > nucleosome remodeling > SWI/SNF chromatin remodeling complexes > plant-specific components (6):
- PGSC0003DMG400012815
- PGSC0003DMG400004819
- LOC102594360 (armadillo repeat-containing protein LFR-like)
- LOC102582931 (armadillo repeat-containing protein LFR-like)
- LOC102584201 (transcriptional corepressor LEUNIG_HOMOLOG-like)
- LOC102600272 (transcriptional corepressor LEUNIG_HOMOLOG-like)
